A KEGG organism pathway
Organism: Marinomonas sp. MWYL1 (Prokaryotes > Bacteria > other Gammaproteobacteria > Marinomonas)
Projected from a reference pathway through KEGG orthologs, so not all of it need apply to this organism.

[Reaction sequence 1]
1. D-Glucuronate <=> D-Fructuronate (R01482, EC 5.3.1.12). Catalysed by glucuronate isomerase: Mmwyl1_2780.
2. D-Fructuronate <=> D-Mannonate. D-Mannonate + NAD+ <=> D-Fructuronate + NADH + H+ (R02454, EC 1.1.1.57). Catalysed by fructuronate reductase: Mmwyl1_2779.
3. D-Mannonate <=> 2-Dehydro-3-deoxy-D-gluconate. D-Mannonate <=> 2-Dehydro-3-deoxy-D-gluconate + H2O (R05606, EC 4.2.1.8). Catalysed by mannonate dehydratase: Mmwyl1_2778; mannonate dehydratase: Mmwyl1_0037.
4. 2-Dehydro-3-deoxy-D-gluconate <=> 2-Dehydro-3-deoxy-6-phospho-D-gluconate. ATP + 2-Dehydro-3-deoxy-D-gluconate <=> ADP + 2-Dehydro-3-deoxy-6-phospho-D-gluconate (R01541, EC 2.7.1.45). Catalysed by 2-dehydro-3-deoxygluconokinase: Mmwyl1_3707.
5. 2-Dehydro-3-deoxy-6-phospho-D-gluconate <=> Pyruvate + D-Glyceraldehyde 3-phosphate. 2-Dehydro-3-deoxy-6-phospho-D-gluconate <=> D-Glyceraldehyde 3-phosphate + Pyruvate (R05605, EC 4.1.2.14). Catalysed by 2-dehydro-3-deoxyphosphogluconate aldolase / (4S)-4-hydroxy-2-oxoglutarate aldolase: Mmwyl1_0212, Mmwyl1_1039.

[Further reactions]
- UDP-glucose <=> UDP-glucuronate. UDP-glucose + H2O + 2 NAD+ <=> UDP-glucuronate + 2 NADH + 2 H+ (R00286, EC 1.1.1.22). Catalysed by UDPglucose 6-dehydrogenase: Mmwyl1_0800, Mmwyl1_3483.
- D-Xylulose <=> D-Xylulose 5-phosphate. ATP + D-Xylulose <=> ADP + D-Xylulose 5-phosphate (R01639, EC 2.7.1.17). Catalysed by xylulokinase: Mmwyl1_1088, Mmwyl1_1868, Mmwyl1_1989.
- Pectin => Pectate. Pectin + n H2O <=> n Methanol + Pectate (R02362, EC 3.1.1.11). Catalysed by pectinesterase: Mmwyl1_0740.
- D-Glucose 1-phosphate => UDP-glucose. UTP + D-Glucose 1-phosphate <=> Diphosphate + UDP-glucose (R00289, EC 2.7.7.9). Catalysed by UTP--glucose-1-phosphate uridylyltransferase: Mmwyl1_3531.
- D-Galacturonate <=> D-Tagaturonate (R01983, EC 5.3.1.12). Catalysed by glucuronate isomerase: Mmwyl1_2780.
- L-Gulonate <=> D-Fructuronate. L-Gulonate + NAD+ <=> D-Fructuronate + NADH + H+ (R10848, EC 1.1.1.380). Catalysed by L-gulonate 5-dehydrogenase: Mmwyl1_0038.
- D-Xylose => D-Xylonolactone. D-Xylose + NAD+ <=> D-Xylonolactone + NADH + H+ (R01429, EC 1.1.1.175). Catalysed by D-xylose 1-dehydrogenase: Mmwyl1_4106.
- D-Xylonate <=> 2-Dehydro-3-deoxy-D-xylonate. D-Xylonate <=> 2-Dehydro-3-deoxy-D-xylonate + H2O (R02429, EC 4.2.1.82). Catalysed by xylonate dehydratase: Mmwyl1_0861.
- 2,5-Dioxopentanoate => 2-Oxoglutarate. 2,5-Dioxopentanoate + NADP+ + H2O <=> 2-Oxoglutarate + NADPH + H+ (R00264, EC 1.2.1.26). Catalysed by 2,5-dioxopentanoate dehydrogenase: Mmwyl1_0864, Mmwyl1_2289, Mmwyl1_4104.
- D-Xylose <=> D-Xylulose (R01432, EC 5.3.1.5). Catalysed by xylose isomerase: Mmwyl1_1876.
- Pectate => 4-(4-Deoxy-alpha-D-gluc-4-enuronosyl)-D-galacturonate. Pectate <=> 4-(4-Deoxy-alpha-D-gluc-4-enuronosyl)-D-galacturonate + Pectate (R02361, EC 4.2.2.2). Catalysed by pectate lyase: Mmwyl1_0132, Mmwyl1_2362.
- 4-(4-Deoxy-alpha-D-gluc-4-enuronosyl)-D-galacturonate => 5-Dehydro-4-deoxy-D-glucuronate. 4-(4-Deoxy-alpha-D-gluc-4-enuronosyl)-D-galacturonate <=> 2 5-Dehydro-4-deoxy-D-glucuronate (R04382, EC 4.2.2.6). Catalysed by oligogalacturonide lyase: Mmwyl1_0773.
- Digalacturonate => 4-Deoxy-L-threo-hex-4-enopyranuronate. Digalacturonate <=> 4-Deoxy-L-threo-hex-4-enopyranuronate + D-Galacturonate (R13198, EC 4.2.2.6). Catalysed by oligogalacturonide lyase: Mmwyl1_0773.
- 4-Deoxy-L-threo-hex-4-enopyranuronate <=> 5-Dehydro-4-deoxy-D-glucuronate (R13196, EC 4.2.99.25). Catalysed by unsaturated pyranuronate lyase: Mmwyl1_0780.
- 2-Dehydro-3-deoxy-D-gluconate <=> (4S)-4,6-Dihydroxy-2,5-dioxohexanoate. 2-Dehydro-3-deoxy-D-gluconate + NAD+ <=> (4S)-4,6-Dihydroxy-2,5-dioxohexanoate + NADH + H+ (R01542, EC 1.1.1.127). Catalysed by 2-dehydro-3-deoxy-D-gluconate 5-dehydrogenase: Mmwyl1_0778.
- D-Ribulose 5-phosphate <=> D-Xylulose 5-phosphate (R01529, EC 5.1.3.1). Catalysed by ribulose-phosphate 3-epimerase: Mmwyl1_1057.
- D-Ribulose <=> D-Ribulose 5-phosphate. ATP + D-Ribulose <=> ADP + D-Ribulose 5-phosphate (R01526, EC 2.7.1.16). Catalysed by ribulokinase: Mmwyl1_1988.
- D-Ribulose 1-phosphate <=> Glycerone phosphate + Glycolaldehyde (R12696, EC 4.1.2.17). Catalysed by L-fuculose-phosphate aldolase: Mmwyl1_4174, Mmwyl1_4438.
- L-Ribulose <=> L-Ribulose 5-phosphate. ATP + L-Ribulose <=> ADP + L-Ribulose 5-phosphate (R02439, EC 2.7.1.16). Catalysed by ribulokinase: Mmwyl1_1988.
- Ribitol <=> D-Ribulose. Ribitol + NAD+ <=> D-Ribulose + NADH + H+ (R01895, EC 1.1.1.56). Catalysed by ribitol 2-dehydrogenase: Mmwyl1_0908, Mmwyl1_1991.
- D-Arabitol <=> D-Xylulose. D-Arabitol + NAD+ <=> D-Xylulose + NADH + H+ (R05604, EC 1.1.1.11). Catalysed by D-arabinitol 4-dehydrogenase: Mmwyl1_1090.

Name of this pathway: Pentose and glucuronate interconversions - Marinomonas sp. MWYL1
KEGG pathway mmw00040
Class: Metabolism > Carbohydrate metabolism

[Modules complete in this genome]
- Glucuronate degradation, glucuronate => pyruvate + glyceraldehyde-3P (M00061)
